Organism: Gallus gallus

Inferred computationally, by protein orthology, from the curated human pathway; names of forms and residue numbers follow that pathway's proteins.

Steps (the source gives no order):

Step 1. CBX4 (Pc2) SUMOylates HNRNPK with SUMO2
Reaction: 2 SUMO2:UBE2I + HNRNPK => 2 UBE2I + polySUMO2-K422-HNRNPK
Compartment: nucleoplasm
Catalyst: PRC1 complex, SUMO transferase activity (active unit: CBX4)
Where:
  SUMO2:UBE2I = complex of SUMO2-C93-UBE2I, UBE2I-G93-SUMO2
  SUMO2-C93-UBE2I: with S-(glycyl)-L-cysteine (Cys-Gly) at 93
  UBE2I-G93-SUMO2: with S-(glycyl)-L-cysteine (Cys-Gly) at 93
  polySUMO2-K422-HNRNPK: with sumoylated lysine at 422
  PRC1 complex = complex of SCMH1-2, PHC1,PHC2,PHC3, BMI1,PCGF2, RING1,RNF2, CBX2,CBX4,CBX8
  PHC1,PHC2,PHC3 = any of PHC1, PHC2, PHC3
  BMI1,PCGF2 = any of BMI1, PCGF2
  RING1,RNF2 = any of A0A8V0X6G2, RNF2
  CBX2,CBX4,CBX8 = any of CBX2, CBX4, CBX8
Evidence (PubMed): 25114211, 23092970, 15161980, 22825850, 25218447, 24782567

Step 2. SUMOylation of NOP58 with SUMO2
Reaction: 4 SUMO2:UBE2I + NOP58 => 4 UBE2I + polySUMO2-K467,K497-NOP58
Compartment: nucleoplasm
Catalyst: SUMO2:UBE2I, SUMO transferase activity (active unit: UBE2I)
Where:
  polySUMO2-K467,K497-NOP58: with sumoylated lysine at 467, sumoylated lysine at 497
Evidence (PubMed): 20797632, 25114211, 21647297, 20797634, 25218447, 24782567

Step 3. SUMOylation of NOP58 with SUMO1
Reaction: 2 SUMO1:C93-UBE2I + NOP58 => monoSUMO1-K467,K497-NOP58 + 2 UBE2I
Compartment: nucleoplasm
Catalyst: SUMO1:C93-UBE2I, SUMO transferase activity (active unit: UBE2I)
Where:
  SUMO1:C93-UBE2I = complex of SUMO1-C93-UBE2I, UBE2I-G97-SUMO1
  SUMO1-C93-UBE2I: with S-(glycyl)-L-cysteine (Cys-Gly) at 93
  UBE2I-G97-SUMO1: with S-(glycyl)-L-cysteine (Cys-Gly) at 97
  monoSUMO1-K467,K497-NOP58: with sumoylated lysine at 467, sumoylated lysine at 497
Evidence (PubMed): 20797632, 12196509, 25114211, 21647297, 19596686
Follows, from another pathway: Transfer of SUMO1 from E1 to UBE2I (UBC9)

Members (16): A0A8V0X6G2, BMI1, CBX2, CBX4, CBX8, HNRNPK, NOP58, PCGF2, PHC1, PHC2, PHC3, RNF2, SCMH1, SUMO1, SUMO2, UBE2I

These steps make up the pathway: SUMOylation of RNA binding proteins
Reactome R-GGA-4570464

Part of: SUMO E3 ligases SUMOylate target proteins

Evidence (PubMed): 15161980, 23979992